L-lysine degradation via saccharopine pathway in Methylobacterium radiotolerans JCM 2831

Class: Amino-acid degradation. Proteins placed by automatic annotation (unreviewed entries).

Sub-pathway: glutaryl-CoA from L-lysine
Step 6 of 6: dihydrolipoyllysine-residue succinyltransferase (EC 2.3.1.61). Genes: Mrad2831_0924 (B1LZN6)
  N(6)-[(R)-dihydrolipoyl]-L-lysyl-[protein] + succinyl-CoA = N(6)-[(R)-S(8)-succinyldihydrolipoyl]-L-lysyl-[protein] + CoA [RHEA:15213]
